L-tyrosine biosynthesis in Paenibacillus glacialis

Class: Amino-acid biosynthesis. Proteins placed by automatic annotation (unreviewed entries).

Sub-pathway: (4-hydroxyphenyl)pyruvate from prephenate (NAD(+) route)
Step 1 of 1: prephenate dehydrogenase (EC 1.3.1.12). Genes: PGLA_06405 (A0A168M6N4)
  prephenate + NAD(+) = 3-(4-hydroxyphenyl)pyruvate + CO2 + NADH [RHEA:13869]
